A KEGG organism pathway
Organism: Thermoplasma volcanium (Prokaryotes > Archaea > Thermoplasmatota > Thermoplasma)
Projected from a reference pathway through KEGG orthologs, so not all of it need apply to this organism.

[Reaction sequence 1 (genes listed for only part of it)]
1. Glycine + NAD+ => ADP-5-ethyl-4-methylthiazole-2-carboxylate. Reaction R12026. No gene is listed for this step.
2. ADP-5-ethyl-4-methylthiazole-2-carboxylate => 2-(2-Carboxy-4-methylthiazol-5-yl)ethyl phosphate. Reaction R10711. No gene is listed for this step.
3. New starting compound: Aminoimidazole ribotide => 4-Amino-2-methyl-5-(phosphooxymethyl)pyrimidine. Reaction R03472. No gene is listed for this step.
4. 4-Amino-2-methyl-5-(phosphooxymethyl)pyrimidine => 4-Amino-5-hydroxymethyl-2-methylpyrimidine diphosphate. ATP + 4-Amino-2-methyl-5-(phosphooxymethyl)pyrimidine <=> ADP + 4-Amino-5-hydroxymethyl-2-methylpyrimidine diphosphate (R04509, EC 2.7.4.7). Catalysed by hydroxymethylpyrimidine/phosphomethylpyrimidine kinase: TVG0501372.
5. 4-Amino-5-hydroxymethyl-2-methylpyrimidine diphosphate + 2-(2-Carboxy-4-methylthiazol-5-yl)ethyl phosphate => Thiamin monophosphate. 4-Amino-5-hydroxymethyl-2-methylpyrimidine diphosphate + 2-(2-Carboxy-4-methylthiazol-5-yl)ethyl phosphate <=> Thiamin monophosphate + Diphosphate + CO2 (R10712, EC 2.5.1.3). Catalysed by thiamine-phosphate pyrophosphorylase: TVG0496174.
6. Thiamin monophosphate => Thiamin diphosphate. ATP + Thiamin monophosphate <=> ADP + Thiamin diphosphate (R00617, EC 2.7.4.16). Catalysed by thiamine-monophosphate kinase: TVG1054535.

[Reaction sequence 2 (genes listed for only part of it)]
1. 5-(2-Hydroxyethyl)-4-methylthiazole => 4-Methyl-5-(2-phosphooxyethyl)thiazole. Reaction R04448. No gene is listed for this step.
2. New starting compound: 4-Amino-5-hydroxymethyl-2-methylpyrimidine => 4-Amino-2-methyl-5-(phosphooxymethyl)pyrimidine. ATP + 4-Amino-5-hydroxymethyl-2-methylpyrimidine <=> ADP + 4-Amino-2-methyl-5-(phosphooxymethyl)pyrimidine (R03471, EC 2.7.1.49). Catalysed by hydroxymethylpyrimidine/phosphomethylpyrimidine kinase: TVG0501372.
3. 4-Amino-2-methyl-5-(phosphooxymethyl)pyrimidine => 4-Amino-5-hydroxymethyl-2-methylpyrimidine diphosphate. Reaction R04509 (TVG0501372), as in step 4 of reaction sequence 1.
4. 4-Amino-5-hydroxymethyl-2-methylpyrimidine diphosphate + 4-Methyl-5-(2-phosphooxyethyl)thiazole => Thiamin monophosphate. 4-Amino-5-hydroxymethyl-2-methylpyrimidine diphosphate + 4-Methyl-5-(2-phosphooxyethyl)thiazole <=> Diphosphate + Thiamin monophosphate (R03223, EC 2.5.1.3). Catalysed by thiamine-phosphate pyrophosphorylase: TVG0496174.

[Further reactions]
- Adenylyl-[sulfur-carrier protein] => Thiocarboxy-[sulfur-carrier protein]. [Enzyme]-S-sulfanylcysteine + Adenylyl-[sulfur-carrier protein] + Reduced acceptor <=> AMP + Thiocarboxy-[sulfur-carrier protein] + [Enzyme]-cysteine + Acceptor (R07461, EC 2.8.1.4). Catalysed by tRNA uracil 4-sulfurtransferase: TVG0805746.
- Thiamin diphosphate => Thiamin monophosphate. Thiamin diphosphate + H2O <=> Thiamin monophosphate + Orthophosphate (R00615, EC 3.6.1.15). Catalysed by nucleoside-triphosphatase: TVG0753265.
- Thiamin diphosphate => Thiamin triphosphate. Thiamin diphosphate + ADP <=> Thiamin triphosphate + AMP (R11319, EC 2.7.4.3). Catalysed by adenylate kinase: TVG0345885.
- Thiamine => 4-Amino-5-hydroxymethyl-2-methylpyrimidine + 5-(2-Hydroxyethyl)-4-methylthiazole. Thiamine + H2O <=> 4-Amino-5-hydroxymethyl-2-methylpyrimidine + 5-(2-Hydroxyethyl)-4-methylthiazole + H+ (R02133, EC 3.5.99.2). Catalysed by thiaminase (transcriptional activator TenA): TVG0084143.
- 4-Amino-5-aminomethyl-2-methylpyrimidine => 4-Amino-5-hydroxymethyl-2-methylpyrimidine. 4-Amino-5-aminomethyl-2-methylpyrimidine + H2O <=> 4-Amino-5-hydroxymethyl-2-methylpyrimidine + Ammonia (R09993, EC 3.5.99.2). Catalysed by thiaminase (transcriptional activator TenA): TVG0084143.

The pathway described above: Thiamine metabolism - Thermoplasma volcanium
KEGG pathway tvo00730
Class: Metabolism > Metabolism of cofactors and vitamins
